A KEGG organism pathway
Organism: Rhodoluna lacicola (Prokaryotes > Bacteria > Actinomycetota > Rhodoluna)
Projected from a reference pathway through KEGG orthologs, so not all of it need apply to this organism.

Reaction sequence 1:
1. D-Fructose 6-phosphate => D-Glucosamine 6-phosphate. L-Glutamine + D-Fructose 6-phosphate <=> L-Glutamate + D-Glucosamine 6-phosphate (R00768, EC 2.6.1.16). Catalysed by glutamine---fructose-6-phosphate transaminase (isomerizing): Rhola_00012060.
2. D-Glucosamine 6-phosphate <=> alpha-D-Glucosamine 1-phosphate. alpha-D-Glucosamine 1-phosphate <=> D-Glucosamine 6-phosphate (R02060, EC 5.4.2.10). Catalysed by phosphoglucosamine mutase: Rhola_00012090.
3. alpha-D-Glucosamine 1-phosphate => N-Acetyl-alpha-D-glucosamine 1-phosphate. Acetyl-CoA + alpha-D-Glucosamine 1-phosphate <=> CoA + N-Acetyl-alpha-D-glucosamine 1-phosphate (R05332, EC 2.3.1.157). Catalysed by bifunctional UDP-N-acetylglucosamine pyrophosphorylase / glucosamine-1-phosphate N-acetyltransferase: Rhola_00010160.
4. N-Acetyl-alpha-D-glucosamine 1-phosphate => UDP-N-acetyl-alpha-D-glucosamine. UTP + N-Acetyl-alpha-D-glucosamine 1-phosphate <=> Diphosphate + UDP-N-acetyl-alpha-D-glucosamine (R00416, EC 2.7.7.23). Catalysed by bifunctional UDP-N-acetylglucosamine pyrophosphorylase / glucosamine-1-phosphate N-acetyltransferase: Rhola_00010160.
5. UDP-N-acetyl-alpha-D-glucosamine => UDP-N-acetyl-3-(1-carboxyvinyl)-D-glucosamine. Phosphoenolpyruvate + UDP-N-acetyl-alpha-D-glucosamine <=> UDP-N-acetyl-3-(1-carboxyvinyl)-D-glucosamine + Orthophosphate (R00660, EC 2.5.1.7). Catalysed by UDP-N-acetylglucosamine 1-carboxyvinyltransferase: Rhola_00010640.
6. UDP-N-acetyl-3-(1-carboxyvinyl)-D-glucosamine => UDP-N-acetylmuramate. UDP-N-acetylmuramate + NAD+ <=> UDP-N-acetyl-3-(1-carboxyvinyl)-D-glucosamine + NADH + H+ (R03191, EC 1.3.1.98). Catalysed by UDP-N-acetylmuramate dehydrogenase: Rhola_00002320. Alternatively: UDP-N-acetylmuramate + NADP+ <=> UDP-N-acetyl-3-(1-carboxyvinyl)-D-glucosamine + NADPH + H+ (R03192, EC 1.3.1.98). Catalysed by UDP-N-acetylmuramate dehydrogenase: Rhola_00002320.

Reaction sequence 2:
1. alpha-D-Glucose => alpha-D-Glucose 6-phosphate. ATP + alpha-D-Glucose <=> ADP + alpha-D-Glucose 6-phosphate (R01786, EC 2.7.1.2). Catalysed by glucokinase: Rhola_00008760. Alternatively: Polyphosphate + alpha-D-Glucose <=> Polyphosphate + alpha-D-Glucose 6-phosphate (R02189, EC 2.7.1.63). Catalysed by polyphosphate glucokinase: Rhola_00006610.
2. alpha-D-Glucose 6-phosphate <=> D-Glucose 1-phosphate. D-Glucose 1-phosphate <=> alpha-D-Glucose 6-phosphate (R00959, EC 5.4.2.2). Catalysed by phosphoglucomutase: Rhola_00000650.
3. D-Glucose 1-phosphate <=> UDP-glucose. UTP + D-Glucose 1-phosphate <=> Diphosphate + UDP-glucose (R00289, EC 2.7.7.9). Catalysed by UTP--glucose-1-phosphate uridylyltransferase: Rhola_00012960.

Reaction sequence 3:
1. D-Fructose 6-phosphate <=> D-Mannose 6-phosphate. D-Mannose 6-phosphate <=> D-Fructose 6-phosphate (R00772, EC 5.3.1.8). Catalysed by mannose-6-phosphate isomerase: Rhola_00011230.
2. D-Mannose 6-phosphate <=> D-Mannose 1-phosphate (R01818, EC 5.4.2.8). Catalysed by phosphomannomutase: Rhola_00011180, Rhola_00011420.
3. D-Mannose 1-phosphate <=> GDP-mannose. GTP + D-Mannose 1-phosphate <=> Diphosphate + GDP-mannose (R00885, EC 2.7.7.13). Catalysed by mannose-1-phosphate guanylyltransferase: Rhola_00011520.

Further reactions:
  UDP-glucose <=> UDP-alpha-D-galactose (R00291, EC 5.1.3.2). Catalysed by UDP-glucose 4-epimerase: Rhola_00012830.
  alpha-D-Glucose 6-phosphate <=> beta-D-Fructose 6-phosphate (R02740, EC 5.3.1.9). Catalysed by glucose-6-phosphate isomerase: Rhola_00007850.
  alpha-D-Glucose 6-phosphate <=> D-Fructose 6-phosphate (R13199, EC 5.3.1.9). Catalysed by glucose-6-phosphate isomerase: Rhola_00007850.
  D-Glucose 1-phosphate <=> ADP-glucose. ATP + D-Glucose 1-phosphate <=> Diphosphate + ADP-glucose (R00948, EC 2.7.7.27). Catalysed by glucose-1-phosphate adenylyltransferase: Rhola_00008030.
  D-Fructose => D-Fructose 6-phosphate. ATP + D-Fructose <=> ADP + D-Fructose 6-phosphate (R00760, EC 2.7.1.4). Catalysed by fructokinase: Rhola_00002430.

Name of this pathway: Amino sugar and nucleotide sugar metabolism - Rhodoluna lacicola
KEGG pathway rla00520
Class: Metabolism > Glycan biosynthesis and metabolism

Modules complete in this genome:
  UDP-Glc biosynthesis, Glc => UDP-Glc (M00549)
  UDP-GlcNAc biosynthesis, prokaryotes, Fru-6P => UDP-GlcNAc (M00909)
  UDP-MurNAc biosynthesis, Fru-6P => UDP-MurNAc (M00995)
  GDP-Man biosynthesis, Fru-6P => GDP-Man (M01000)
